L-methionine biosynthesis via salvage pathway in Rhodomicrobium udaipurense

Class: Amino-acid biosynthesis. Proteins placed by automatic annotation (unreviewed entries).

Sub-pathway: S-methyl-5-thio-alpha-D-ribose 1-phosphate from S-methyl-5'-thioadenosine (phosphorylase route)
Step 1 of 1: S-methyl-5'-thioadenosine phosphorylase (EC 2.4.2.28). Genes: mtnP (JDN41_10065, A0A8I1GIE4)
  S-methyl-5'-thioadenosine + phosphate = 5-(methylsulfanyl)-alpha-D-ribose 1-phosphate + adenine [RHEA:11852]

Sub-pathway: L-methionine from S-methyl-5-thio-alpha-D-ribose 1-phosphate
Step 1 of 6: S-methyl-5-thioribose-1-phosphate isomerase (EC 5.3.1.23). Genes: mtnA (JDN41_07780, A0A8I1GHE2)
  5-(methylsulfanyl)-alpha-D-ribose 1-phosphate = 5-(methylsulfanyl)-D-ribulose 1-phosphate [RHEA:19989]
  5-deoxy-alpha-D-ribose 1-phosphate = 5-deoxy-D-ribulose 1-phosphate [RHEA:61296]
